EMBL GEMs Micromonospora chersina DSM 44151: Murein Biosynthesis
Organism: Micromonospora chersina DSM 44151
11 reactions and 6 genes.
The model file names no subsystems; reactions are grouped by the subsystem or pathway that their identifiers have in BiGG, VMH, KEGG or MetaCyc, so a group may be only a fragment of its pathway.

- H2O + Two linked disacharide pentapeptide and tripeptide murein units (uncrosslinked, middle of chain) → D-Alanine + Two linked disacharide tetrapeptide and tripeptide murein units (uncrosslinked, middle of chain) in the periplasm. Murein D,D-carboxypeptidase (murein5p3p) (periplasm) (EC 3.4.16.4), encoded by WP_091313046.1.
- 2 Undecaprenyl-diphospho-N-acetylmuramoyl-(N-acetylglucosamine)-L-ala-D-glu-meso-2,6-diaminopimeloyl-D-ala-D-ala [cytosol] → 2 H+ [cytosol] + 2 Undecaprenyl diphosphate [cytosol] + Two linked disacharide pentapeptide murein units (uncrosslinked, middle of chain) [periplasm]. Murein polymerizing transglycosylase, encoded by WP_091316907.1 or WP_091319021.1 or WP_091320329.1 or (WP_091316313.1 and WP_091316907.1).
- Two linked disacharide pentapeptide murein units (uncrosslinked, middle of chain) → D-Alanine + Two disacharide linked murein units, pentapeptide crosslinked tetrapeptide (A2pm->D-ala) (middle of chain) in the periplasm. Murein crosslinking transpeptidase 1A:(A2pm->D-ala) (periplasm), encoded by WP_091316120.1 or WP_091316907.1.
- H2O + Two disacharide linked murein units, pentapeptide crosslinked tetrapeptide (A2pm->D-ala) (middle of chain) → D-Alanine + Two disacharide linked murein units, tetrapeptide corsslinked tetrapeptide (A2pm->D-ala) (middle of chain) in the periplasm. Murein D,D-carboxypeptidase (murein5px4p) (periplasm) (EC 3.4.16.4), encoded by WP_091313046.1.
- Two linked disacharide pentapeptide murein units (uncrosslinked, middle of chain) → D-Alanyl-D-alanine + Two disacharide linked murein units, pentapeptide corsslinked tripeptide (A2pm->A2pm) (middle of chain) in the periplasm. Murein crosslinking transpeptidase 1B:(A2pm->A2pm) (periplasm), encoded by WP_091316120.1 or WP_091316907.1.
- H2O + Two disacharide linked murein units, pentapeptide corsslinked tripeptide (A2pm->A2pm) (middle of chain) → D-Alanyl-D-alanine + Two disacharide linked murein units, tripeptide crosslinked tripeptide (A2pm->A2pm) (middle of chain) in the periplasm. Murein L,D-carboxypeptidase (murein5px3p) (periplasm) (EC 3.4.17.13), no gene assigned.
- H2O + Two linked disacharide pentapeptide murein units (uncrosslinked, middle of chain) → D-Alanine + Two linked disacharide pentapeptide and tetrapeptide murein units (uncrosslinked, middle of chain) in the periplasm. Murein D,D-carboxypeptidase (murein5p5p) (periplasm) (EC 3.4.16.4), encoded by WP_091313046.1.
- H2O + Two linked disacharide pentapeptide and tetrapeptide murein units (uncrosslinked, middle of chain) → D-Alanine + Two linked disacharide tetrapeptide murein units (uncrosslinked, middle of chain) in the periplasm. Murein D,D-carboxypeptidase (murein5p4p) (periplasm) (EC 3.4.16.4), encoded by WP_091313046.1.
- Undecaprenyl-diphospho-N-acetylmuramoyl-(N-acetylglucosamine)-L-ala-D-glu-meso-2,6-diaminopimeloyl-D-ala-D-ala [cytosol] + Two linked disacharide pentapeptide murein units (uncrosslinked, middle of chain) [periplasm] → H+ [cytosol] + Undecaprenyl diphosphate [cytosol] + Three linked disacharide pentapeptide murein units (uncrosslinked, middle of chain) [periplasm]. Murein polymerizing transglycosylase 2 (three linked units), encoded by WP_091316907.1 or (WP_091316313.1 and WP_091316907.1).
- Three linked disacharide pentapeptide murein units (uncrosslinked, middle of chain) → 2 D-Alanine + Three disacharide linked murein units (pentapeptide crosslinked tetrapeptide (A2pm->D-ala) tetrapeptide corsslinked tetrapeptide (A2pm->D-ala)) (middle of chain) in the periplasm. Murein crosslinking transpeptidase 1A:(A2pm->D-ala) (periplasm), encoded by WP_091316120.1 or WP_091316907.1.
- H2O + Three disacharide linked murein units (pentapeptide crosslinked tetrapeptide (A2pm->D-ala) tetrapeptide corsslinked tetrapeptide (A2pm->D-ala)) (middle of chain) → D-Alanine + Three disacharide linked murein units (tetrapeptide crosslinked tetrapeptide (A2pm->D-ala) & tetrapeptide corsslinked tetrapeptide (A2pm->D-ala)) (middle of chain) in the periplasm. Murein D,D-carboxypeptidase (murein5px4px4p) (periplasm) (EC 3.4.16.4), encoded by WP_091313046.1.